A KEGG organism pathway
Organism: Prevotella fusca (Prokaryotes > Bacteria > Bacteroidota > Prevotella)
Genes are placed on KEGG's reference pathway by orthology. The organism may not use every step.

Reactions:
L-Selenocysteine => L-Alanine + Hydrogen selenide. L-Selenocysteine + Reduced acceptor <=> Hydrogen selenide + L-Alanine + Acceptor (R03599, EC 4.4.1.16). Catalysed by cysteine desulfurase / selenocysteine lyase: ADJ77_05485.
L-Selenomethionine => Selenomethionyl-tRNA(Met). ATP + L-Selenomethionine + tRNA(Met) <=> AMP + Diphosphate + Selenomethionyl-tRNA(Met) (R04773, EC 6.1.1.10). Catalysed by methionyl-tRNA synthetase: ADJ77_07140.
Selenite => Hydrogen selenide. Hydrogen selenide + 3 NADP+ + 3 H2O <=> Selenite + 3 NADPH + 5 H+ (R03596, EC 1.8.1.9). Catalysed by thioredoxin reductase (NADPH): ADJ77_09115.
Methylselenic acid => Methaneselenol. 2 NADPH + 2 H+ + Methylselenic acid <=> 2 NADP+ + 2 H2O + Methaneselenol (R09372, EC 1.8.1.9). Catalysed by thioredoxin reductase (NADPH): ADJ77_09115.

This pathway is Selenocompound metabolism - Prevotella fusca.
KEGG pathway pfus00450
Class: Metabolism > Metabolism of other amino acids
